Cysteine and methionine metabolism in Burkholderia multivorans (strain ATCC 17616 / 249)
Subsystem of Path2Models BMID000000142843, a genome-scale metabolic model of Burkholderia multivorans (strain ATCC 17616 / 249). It holds 36 reactions and 51 genes.
The model assigns no subsystems; reactions are grouped by the KEGG pathway of their KEGG reaction, so a group may be only a fragment of its pathway. Arrows are two-way because the pipeline did not curate directions.

1. ATP:L-aspartate 4-phosphotransferase, EC 2.7.2.4
   ATP + L-aspartate(1-) ⇌ 4-phosphonato-L-aspartic acid(2-) + ADP  (intracellular)
   Genes: BMULJ_02048 or MetaCyc_GIYO_2046_MONOMER

2. L-Aspartate-4-semialdehyde:NADP+ oxidoreductase (phosphorylating), EC 1.2.1.11
   H(+) + 4-phosphonato-L-aspartic acid(2-) + NADPH ⇌ L-aspartate 4-semialdehyde + NADP(+) + phosphate  (intracellular)
   Genes: BMULJ_03885 or MetaCyc_GIYO_3882_MONOMER

3. L-Homoserine:NAD+ oxidoreductase, EC 1.1.1.3
   H(+) + NADH(2-) + L-aspartate 4-semialdehyde ⇌ L-homoserine zwitterion + NAD(+)  (intracellular)
   Genes: BMULJ_01824

4. L-homoserine:NADP+ oxidoreductase, EC 1.1.1.3
   H(+) + L-aspartate 4-semialdehyde + NADPH ⇌ L-homoserine zwitterion + NADP(+)  (intracellular)
   Genes: BMULJ_01824 or MetaCyc_GIYO_1822_MONOMER

5. Acetyl-CoA:L-homoserine O-acetyltransferase, EC 2.3.1.31
   CoA + O-acetyl-L-homoserine zwitterion ⇌ acetyl-CoA(4-) + L-homoserine zwitterion  (intracellular)
   Genes: BMULJ_00135 or MetaCyc_GIYO_135_MONOMER

6. acetyl-CoA:L-serine O-acetyltransferase, EC 2.3.1.30
   CoA + O-acetyl-L-serine zwitterion ⇌ acetyl-CoA(4-) + L-serine  (intracellular)
   Genes: BMULJ_02057 or BMULJ_03228 or MetaCyc_GIYO_3226_MONOMER or MetaCyc_GIYO_2055_MONOMER

7. L-Serine hydro-lyase, EC 4.3.1.17
   2-aminoacrylic acid + H2O ⇌ L-serine  (intracellular)
   Genes: BMULJ_03126 or BMULJ_05014

8. Methylthioadenosine methylthioribohydrolase, EC 3.2.2.16, 3.2.2.9
   adenine + 5-S-methyl-5-thio-alpha-D-ribofuranose ⇌ 5'-S-methyl-5'-thioadenosine + H2O  (intracellular)
   Genes: BMULJ_01369 or MetaCyc_GIYO_1369_MONOMER

9. S-adenosylmethioninamine:putrescine 3-aminopropyltransferase, EC 2.5.1.16
   H(+) + spermidine(3+) + 5'-S-methyl-5'-thioadenosine ⇌ putrescine + S-adenosylmethioninaminium  (intracellular)
   Genes: BMULJ_00488 or MetaCyc_GIYO_2324_MONOMER or MetaCyc_GIYO_488_MONOMER

10. S-adenosylmethioninamine:spermidine 3-aminopropyltransferase, EC 2.5.1.16, 2.5.1.22
   H(+) + 5'-S-methyl-5'-thioadenosine + spermine(4+) ⇌ spermidine(3+) + S-adenosylmethioninaminium  (intracellular)
   Genes: BMULJ_00488

11. S-adenosyl-L-methionine carboxy-lyase [(5-deoxy-5-adenosyl)(3-aminopropyl)methylsulfonium-forming], EC 4.1.1.50
   H(+) + S-adenosyl-L-methionine ⇌ CO(2) + S-adenosylmethioninaminium  (intracellular)

12. L-cystathionine L-homocysteine-lyase (deaminating; pyruvate-forming), EC 4.4.1.8
   H2O + L-cystathionine dizwitterion ⇌ homocysteine zwitterion + NH4(+) + pyruvate  (intracellular)
   Genes: BMULJ_01751 or MetaCyc_GIYO_1749_MONOMER

13. O4-succinyl-L-homoserine:hydrogen sulfide S-(3-amino-3-carboxypropyl)transferase, EC 2.5.1.-, 2.5.1.48, 4.2.99.9
   O-succinyl-L-homoserinate(1-) + hydrogen sulfide ⇌ homocysteine zwitterion + succinate(2-)  (intracellular)
   Genes: BMULJ_03897

14. 5-Methyltetrahydrofolate:L-homocysteine S-methyltransferase, EC 2.1.1.13, 2.1.1.14
   L-methionine zwitterion + (6S)-5,6,7,8-tetrahydrofolate ⇌ homocysteine zwitterion + 5-methyltetrahydrofolate(2-)  (intracellular)
   Genes: BMULJ_02866 or BMULJ_02867 or BMULJ_05082 or MetaCyc_GIYO_2864_MONOMER or MetaCyc_GIYO_2865_MONOMER

15. 5-Methyltetrahydropteroyltri-L-glutamate:L-homocysteine S-methyltransferase, EC 2.1.1.14
   homocysteine zwitterion + 5-methyltetrahydropteroyltri-L-glutamate(4-) ⇌ tetrahydropteroyltri-L-glutamate(4-) + L-methionine zwitterion  (intracellular)
   Genes: BMULJ_05082 or BMULJ_02866 or BMULJ_02867 or MetaCyc_GIYO_5079_MONOMER

16. R07396, EC 2.6.1.2, 2.6.1.42, 2.6.1.5, 2.6.1.57, 2.6.1.6, 2.6.1.73
   4-methylthio-2-oxobutanoate + L-glutamate ⇌ 2-oxoglutarate + L-methionine zwitterion  (intracellular)
   Genes: BMULJ_02192 or BMULJ_04238

17. 3-sulfino-L-alanine:2-oxoglutarate aminotransferase, EC 2.6.1.-, 2.6.1.1
   2-oxoglutarate + 3-sulfino-L-alanine ⇌ 3-sulfinyl-pyruvate + L-glutamate  (intracellular)
   Genes: MetaCyc_GIYO_4350_MONOMER or MetaCyc_GIYO_4971_MONOMER or MetaCyc_GIYO_790_MONOMER or MetaCyc_GIYO_1479_MONOMER or MetaCyc_GIYO_1823_MONOMER or MetaCyc_GIYO_2190_MONOMER or MetaCyc_GIYO_2209_MONOMER or MetaCyc_GIYO_3146_MONOMER

18. R04861
   H(+) + pyruvate + HSO(3)(-) ⇌ H(+) + H2O + 3-sulfinyl-pyruvate  (intracellular)

19. L-cysteate:2-oxoglutarate aminotransferase, EC 2.6.1.1
   2-oxoglutarate + L-cysteate(1-) ⇌ 3-sulfonatopyruvate(2-) + L-glutamate  (intracellular)
   Genes: MetaCyc_GIYO_4350_MONOMER or MetaCyc_GIYO_4971_MONOMER or MetaCyc_GIYO_790_MONOMER or MetaCyc_GIYO_1479_MONOMER or MetaCyc_GIYO_1823_MONOMER or MetaCyc_GIYO_2190_MONOMER or MetaCyc_GIYO_2209_MONOMER or MetaCyc_GIYO_3146_MONOMER

20. ATP:L-methionine S-adenosyltransferase, EC 2.5.1.6
   H2O + ATP + L-methionine zwitterion ⇌ diphosphate(3-) + S-adenosyl-L-methionine + phosphate  (intracellular)
   Genes: BMULJ_00154 or MetaCyc_GIYO_154_MONOMER

21. S-Adenosyl-L-methionine:DNA (cytosine-5-)-methyltransferase, EC 2.1.1.37
   H(+) + a DNA 5-methylcytosine + S-adenosyl-L-homocysteine ⇌ DNA-Cytosines + S-adenosyl-L-methionine  (intracellular)
   Genes: BMULJ_01388 or MetaCyc_GIYO_961_MONOMER or MetaCyc_GIYO_1388_MONOMER

22. S-Adenosyl-L-methionine:L-homocysteine S-methyltransferase, EC 2.1.1.-, 2.1.1.10
   H(+) + S-adenosyl-L-homocysteine + L-methionine zwitterion ⇌ homocysteine zwitterion + S-adenosyl-L-methionine  (intracellular)
   Genes: BMULJ_02866 or BMULJ_02867 or BMULJ_05082

23. S-Adenosyl-L-homocysteine hydrolase, EC 3.3.1.1
   S-adenosyl-L-homocysteine + H2O ⇌ homocysteine zwitterion + adenosine  (intracellular)
   Genes: BMULJ_03084 or MetaCyc_GIYO_3082_MONOMER

24. O-acetyl-L-homoserine:hydrogen sulfide S-(3-amino-3-carboxypropyl)transferase, EC 2.5.1.49, 4.2.99.10, 4.2.99.8
   O-acetyl-L-homoserine zwitterion + hydrogen sulfide ⇌ homocysteine zwitterion + acetate  (intracellular)
   Genes: BMULJ_03483 or MetaCyc_GIYO_3481_MONOMER

25. O3-acetyl-L-serine:hydrogen-sulfide 2-amino-2-carboxyethyltransferase, EC 2.5.1.47, 2.5.1.49, 2.5.1.65, 4.2.99.8
   acetate + L-cysteine zwitterion ⇌ O-acetyl-L-serine zwitterion + hydrogen sulfide  (intracellular)
   Genes: BMULJ_00990 or MetaCyc_GIYO_990_MONOMER

26. O3-Acetyl-L-serine acetate-lyase (adding hydrogen sulfide), EC 2.5.1.47, 2.5.1.48
   H(+) + S-sulfo-L-cysteine + acetate ⇌ trioxidosulfanidosulfate(1-) + O-acetyl-L-serine zwitterion  (intracellular)
   Genes: BMULJ_00990 or MetaCyc_GIYO_990_MONOMER

27. 3-Mercaptopyruvate:cyanide sulfurtransferase, EC 2.8.1.2
   pyruvate + trioxidosulfanidosulfate(1-) ⇌ 3-mercaptopyruvate + HSO(3)(-)  (intracellular)
   Genes: BMULJ_03692

28. O-acetyl-L-homoserine acetate-lyase (L-homocysteine forming), EC 2.5.1.49
   H(+) + thioredoxin + trioxidosulfanidosulfate(1-) + O-acetyl-L-homoserine zwitterion ⇌ homocysteine zwitterion + thioredoxin disulfide + acetate + HSO(3)(-)  (intracellular)
   Genes: BMULJ_03483

29. Trimethylaminoacetate:L-homosysteine S-methyltransferase, EC 2.1.1.5
   homocysteine zwitterion + betaine ⇌ N,N-dimethylglycine zwitterion + L-methionine zwitterion  (intracellular)
   Genes: BMULJ_02866 or BMULJ_02867 or BMULJ_05082

30. L-Methionine:oxygen oxidoreductase (deaminating), EC 1.4.3.2
   H2O + dioxygen + L-methionine zwitterion ⇌ NH4(+) + hydrogen peroxide + 4-methylthio-2-oxobutanoate  (intracellular)
   Genes: BMULJ_02192 or BMULJ_04238

31. L-Cystine L-Cysteine-lyase (deaminating), EC 4.4.1.1, 4.4.1.8
   H2O + L-cystine zwitterion ⇌ NH4(+) + pyruvate + 3-disulfanyl-L-alanine zwitterion  (intracellular)
   Genes: BMULJ_01751

32. L-Cysteine hydrogen-sulfide-lyase (deaminating; pyruvate-forming), EC 4.1.99.1, 4.4.1.1, 4.4.1.8
   H2O + L-cysteine zwitterion ⇌ H(+) + NH4(+) + pyruvate + hydrogen sulfide  (intracellular)
   Genes: BMULJ_01751

33. O-Succinyl-L-homoserine succinate-lyase (deaminating; 2-oxobutanoate-forming), EC 2.5.1.48, 4.2.99.9
   H(+) + H2O + O-succinyl-L-homoserinate(1-) ⇌ 2 H(+) + NH4(+) + 2-oxobutanoate + succinate(2-)  (intracellular)
   Genes: MetaCyc_GIYO_3894_MONOMER

34. O-Succinyl-L-homoserine succinate-lyase (adding cysteine), EC 2.5.1.48, 4.2.99.9
   H(+) + succinate(2-) + L-cystathionine dizwitterion ⇌ L-cysteine zwitterion + O-succinyl-L-homoserinate(1-)  (intracellular)
   Genes: MetaCyc_GIYO_3894_MONOMER

35. S-(5-deoxy-D-ribos-5-yl)-L-homocysteine homocysteine-lyase [(4S)-4,5-dihydroxypentan-2,3-dione-forming], EC 4.4.1.21
   homocysteine zwitterion + (S)-4,5-dihydroxypentane-2,3-dione ⇌ S-(5-deoxy-D-ribos-5-yl)-L-homocysteine zwitterion  (intracellular)

36. S-Adenosyl-L-homocysteine homocysteinylribohydrolase, EC 3.2.2.9
   adenine + S-(5-deoxy-D-ribos-5-yl)-L-homocysteine zwitterion ⇌ S-adenosyl-L-homocysteine + H2O  (intracellular)
   Genes: BMULJ_01369 or MetaCyc_GIYO_1369_MONOMER